Organism: Rattus norvegicus (translated from human by orthology)
Evidence: text mining, prediction, high-throughput screens or automatic expansion of pathway diagrams; not curated as such by hand

Text-mined or predicted regulation:
- A0A8I5ZMQ8 regulates transcription of [this gene product] [PAZAR, DoRothEA confidence D; PMID 20219941, 21795385]
- Mitf regulates transcription of [this gene product] [PAZAR, DoRothEA confidence D; PMID 21258399]
- Transcription factors without a cited paper, each regulates transcription of [this gene product]: Tfap2c [JASPAR, PAZAR, DoRothEA confidence C]

Target: A6IUW7
Identifier: A6IUW7